Protein biosynthesis > ribosome biogenesis > large ribosomal subunit (LSU) > LSU processome > pre-60S ribosomal subunit nuclear export > ATP-dependent export factor (MDN1)
Petunia axillaris, MapMan bin assignment (PLAZA 5.0)

Identifier: 17.1.2.2.2.4
Parent bin: Protein biosynthesis > ribosome biogenesis > large ribosomal subunit (LSU) > LSU processome > pre-60S ribosomal subunit nuclear export

Genes assigned to this bin (1):
- Peaxi162Scf00226g00823
